Glutathione biosynthesis in Candidatus Ishikawaella capsulata Mpkobe

Class: Sulfur metabolism. Proteins placed by automatic annotation (unreviewed entries).

Sub-pathway: glutathione from L-cysteine and L-glutamate
Step 1 of 2: glutamate--cysteine ligase (EC 6.3.2.2). Genes: gshA (ICMP_552, C5WDI9)
  L-cysteine + L-glutamate + ATP = gamma-L-glutamyl-L-cysteine + ADP + phosphate + H(+) [RHEA:13285]
Step 2 of 2: glutathione synthase (EC 6.3.2.3). Genes: gshB (ICMP_560, C5WDJ5)
  gamma-L-glutamyl-L-cysteine + glycine + ATP = glutathione + ADP + phosphate + H(+) [RHEA:13557]
